Organism: Chlamydomonas reinhardtii
Source: MapMan bin assignment (MapMan 3, JGI v5.5)

Genes assigned to this bin (1):
- CHLRE_07g325712v5 (uncharacterized protein)

MapMan bin: protein > synthesis > ribosomal protein > eukaryotic > 60S subunit > L24
Identifier: 29.2.1.2.2.24
Parent bin: protein > synthesis > ribosomal protein > eukaryotic > 60S subunit
